Phenylalanine, tyrosine and tryptophan biosynthesis - Plasmodium brasilianum
KEGG pathway pbrs00400
Organism: Plasmodium brasilianum (Eukaryotes > Protists > Alveolates > Apicomplexans)
Projected from a reference pathway through KEGG orthologs, so not all of it need apply to this organism.
Class: Metabolism > Amino acid metabolism

## Reactions
* 5-O-(1-Carboxyvinyl)-3-phosphoshikimate => Chorismate. 5-O-(1-Carboxyvinyl)-3-phosphoshikimate <=> Chorismate + Orthophosphate (R01714, EC 4.2.3.5). Catalysed by chorismate synthase: MKS88_003744 (92371831).
* Phenylpyruvate <=> L-Phenylalanine. L-Phenylalanine + 2-Oxoglutarate <=> Phenylpyruvate + L-Glutamate (R00694, EC 2.6.1.1). Catalysed by aspartate aminotransferase, mitochondrial: MKS88_001216 (92369305).
* 3-(4-Hydroxyphenyl)pyruvate <=> L-Tyrosine. L-Tyrosine + 2-Oxoglutarate <=> 3-(4-Hydroxyphenyl)pyruvate + L-Glutamate (R00734, EC 2.6.1.1). Catalysed by aspartate aminotransferase, mitochondrial: MKS88_001216.
